Polyketide sugar unit biosynthesis in Burkholderia multivorans (strain ATCC 17616 / 249)
Subsystem of Path2Models BMID000000142843, a genome-scale metabolic model of Burkholderia multivorans (strain ATCC 17616 / 249). It holds 4 reactions and 14 genes.
The model assigns no subsystems; reactions are grouped by the KEGG pathway of their KEGG reaction, so a group may be only a fragment of its pathway. Arrows are two-way because the pipeline did not curate directions.

- H(+) + dTDP-4-dehydro-6-deoxy-L-mannose(2-) + NADPH ⇌ NADP(+) + dTDP-6-deoxy-beta-L-mannose in the intracellular. dTDP-6-deoxy-L-talose:NADP+ 4-oxidoreductase (EC 1.1.1.133, 1.1.1.134), encoded by BMULJ_00638 or BMULJ_05482 or MetaCyc_GIYO_638_MONOMER or MetaCyc_GIYO_5478_MONOMER. KEGG R02776, R02777.
- dTDP-4-dehydro-6-deoxy-L-mannose(2-) ⇌ dTDP-4-dehydro-6-deoxy-alpha-D-glucose in the intracellular. dTDP-4-dehydro-6-deoxy-D-glucose 3,5-epimerase (EC 5.1.3.13), encoded by BMULJ_00639 or MetaCyc_GIYO_639_MONOMER. KEGG R06514.
- H2O + dTDP-4-dehydro-6-deoxy-alpha-D-glucose ⇌ dTDP-alpha-D-glucose in the intracellular. dTDPglucose 4,6-hydro-lyase (EC 4.2.1.46), encoded by BMULJ_00641 or BMULJ_04747 or BMULJ_06046 or MetaCyc_GIYO_4744_MONOMER or MetaCyc_GIYO_641_MONOMER or MetaCyc_GIYO_6041_MONOMER. KEGG R06513.
- H(+) + diphosphate(3-) + dTDP-alpha-D-glucose ⇌ H(+) + dTTP(3-) + alpha-D-glucose 1-phosphate(2-) in the intracellular. dTTP:alpha-D-glucose-1-phosphate thymidylyltransferase (EC 2.7.7.24, 2.7.7.33), encoded by BMULJ_00640 or MetaCyc_GIYO_640_MONOMER. KEGG R02328.

Genes: BMULJ_00638, BMULJ_05482, MetaCyc_GIYO_638_MONOMER, MetaCyc_GIYO_5478_MONOMER, BMULJ_00639, MetaCyc_GIYO_639_MONOMER, BMULJ_00641, BMULJ_04747, BMULJ_06046, MetaCyc_GIYO_4744_MONOMER, MetaCyc_GIYO_641_MONOMER, MetaCyc_GIYO_6041_MONOMER, BMULJ_00640, MetaCyc_GIYO_640_MONOMER